creatine metabolic pathway
Mus musculus, Rat Genome Database Pathway Ontology annotations

Those metabolic reactions involved in the synthesis, utilization and/or degradation of creatine. Officially methyl guanidino-acetic acid formed from arginine and glycine and the methyl group of methionine, creatine supplies energy to muscle cells.

Identifier: PW:0000404
Parent terms: is a energy metabolic pathway; is a metabolic pathway of other amino acids
Evidence codes: ISO sequence orthology

Genes annotated directly (4):
- Ckm (creatine kinase, muscle): ISO PMID:12069495
- Gamt (guanidinoacetate methyltransferase): ISO PMID:12069495
- Gatm (glycine amidinotransferase (L-arginine:glycine amidinotransferase)): ISO PMID:8021264
- Slc6a8 (solute carrier family 6 (neurotransmitter transporter, creatine), member 8): ISO PMID:12069495
